# Sulfur relay system - Falco rusticolus (gyrfalcon)
KEGG pathway frs04122
Organism: Falco rusticolus (gyrfalcon) (Eukaryotes > Animals > Birds > Falconiformes)
Genes are placed on KEGG's reference pathway by orthology. The organism may not use every step.
Only part of this genome's gene assignments is listed here.
Class: Genetic Information Processing > Folding, sorting and degradation

[Interactions and regulation (reference wiring, genes placed by orthology)]
* NFS1 activates MOCS3.
* URM1 activates MOCS3.
* 119141338 [MOCS2B] binds MOCS3 and MOCS2.

[Genes]
* 119141338: molybdopterin synthase catalytic subunit [K03635; EC 2.8.1.12]
* NFS1 (119154237): cysteine desulfurase [K04487; EC 2.8.1.7]
* MOCS3 (119154544): adenylyltransferase and sulfurtransferase [K11996; EC 2.7.7.80, 2.8.1.11]
* URM1 (119153659): ubiquitin related modifier 1 [K12161]
* CTU2 (119157857): cytoplasmic tRNA 2-thiolation protein 2 [K14169]
* MOCS2 (119141340): molybdopterin synthase sulfur carrier subunit [K21232]
